A KEGG organism pathway
Organism: Chiloscyllium plagiosum (whitespotted bambooshark) (Eukaryotes > Animals > other Vertebrates > Cartilaginous fishes)
Derived from the reference map by orthology, which does not show that the pathway is active here.

Interactions and regulation (reference wiring, genes placed by orthology):
lamb4 group (lamb4, lama2, lama1, lama3, lama5, lama4, lamb1a, lamb2, lamb2l, lamb3, lamc1, 122554461 [LAMC1]) activates the complex of 122550082 [ITGB1]/122550083 [ITGB1] + itga3b.
122554522 [VCAM1] activates the complex of itga9 + 122550082 [ITGB1]/122550083 [ITGB1].
122551435 [FN1] activates 122550082 [ITGB1]/122550083 [ITGB1].
122551435 [FN1] activates the complex of itgav + 122550082 [ITGB1]/122550083 [ITGB1].
col1a2 group (col1a2, col4a6, col4a5, col6a1, col6a2, col9a1b, col9a1c, col9a3, col9a2, 122539928 [COL1A], 122543371 [COL2A], 122550471 [COL4A], 122550473 [COL4A], 122555674 [COL4A], 122556243 [COL4A], 122551335 [COL6A], 122551336 [COL6A]) activates the complex of 122550082 [ITGB1]/122550083 [ITGB1] + itga1.
lamb4 group activates the complex of 122550082 [ITGB1]/122550083 [ITGB1] + itga1.
col1a2 group activates the complex of 122549086 [ITGA2] + 122550082 [ITGB1]/122550083 [ITGB1].
lamb4 group activates the complex of 122549086 [ITGA2] + 122550082 [ITGB1]/122550083 [ITGB1].
chad activates the complex of 122549086 [ITGA2] + 122550082 [ITGB1]/122550083 [ITGB1].
reln activates the complex of 122550082 [ITGB1]/122550083 [ITGB1] + itga3b.
thbs3a group (thbs3a, thbs4a, comp, thbs1b, 122552616 [THBS2S]) activates the complex of 122550082 [ITGB1]/122550083 [ITGB1] + itga3b.
lamb4 group activates the complex of 122550082 [ITGB1]/122550083 [ITGB1] + 122551565 [ITGA6].
tnr/tncb activates the complex of itga9 + 122550082 [ITGB1]/122550083 [ITGB1].
122554522 [VCAM1] activates the complex of 122550082 [ITGB1]/122550083 [ITGB1] + itga4.
cdh31 activates 122561888 [ITGAE].
122552261 [C3]/122552262 [C3] activates itgb2.
fga/fgb/fgg activates itgb2.
122551435 [FN1] activates the complex of itga8/122539982 [ITGA8] + 122550082 [ITGB1]/122550083 [ITGB1].
vtna activates the complex of itga8/122539982 [ITGA8] + 122550082 [ITGB1]/122550083 [ITGB1].
tnr/tncb activates the complex of itga8/122539982 [ITGA8] + 122550082 [ITGB1]/122550083 [ITGB1].
122542423 [FBN1] activates 122550082 [ITGB1]/122550083 [ITGB1].
thbs3a group activates 122550082 [ITGB1]/122550083 [ITGB1].
vtna activates the complex of itgav + 122550082 [ITGB1]/122550083 [ITGB1].
vtna activates the complex of itgav + itgb3b.
122551435 [FN1] activates the complex of itgav + itgb3b.
vwf activates the complex of itgav + itgb3b.
col1a2 group activates the complex of 122544732 [ITGA10] + 122550082 [ITGB1]/122550083 [ITGB1].
col1a2 group activates the complex of 122540838 [ITGA11] + 122550082 [ITGB1]/122550083 [ITGB1].
lamb4 group activates the complex of 122550082 [ITGB1]/122550083 [ITGB1] + 122543254 [ITGA7].
lamb4 group activates the complex of 122551565 [ITGA6] + itgb4.
122551435 [FN1] activates itga4.
122551435 [FN1] activates the complex of 122550082 [ITGB1]/122550083 [ITGB1] + itga4.
thbs3a group activates the complex of 122550082 [ITGB1]/122550083 [ITGB1] + itga4.
122554522 [VCAM1] activates itga4.
122552261 [C3]/122552262 [C3] activates itgb2.
fga/fgb/fgg activates itgb2.
122554522 [VCAM1] activates itgb2.
fga/fgb/fgg activates itgb2.
The complex of npnta + frem1b/frem1a/122550816 [FREM1_2] + fras1 activates the complex of itga8/122539982 [ITGA8] + 122550082 [ITGB1]/122550083 [ITGB1].
122551435 [FN1] activates itgb3b.
vwf activates itgb3b.
thbs3a group activates itgb3b.
fga/fgb/fgg activates itgb3b.
thbs3a group activates the complex of itgav + itgb3b.
vtna activates the complex of itgav + itgb5.
fga/fgb/fgg activates the complex of itgav + itgb3b.
122551435 [FN1] activates itgb2.
vtna activates itgb3b.
122551435 [FN1] activates the complex of itgb6 + itgav.
tnr/tncb activates the complex of itgb6 + itgav.
122551435 [FN1] activates the complex of itgb8 + itgav.
chad group (chad, col1a2, col4a6, col4a5, col6a1, col6a2, col9a1b, col9a1c, col9a3, col9a2, thbs3a, thbs4a, comp, frem1b, frem1a, fga, fgb, fgg, lamb4, npnta, lama2, lama1, tnr, tncb, lama3, lama5, lama4, lamb1a, lamb2, lamb2l, lamb3, lamc1, reln, thbs1b, vtna, vwf, fras1, cdh31, 122539928 [COL1A], 122543371 [COL2A], 122550471 [COL4A], 122550473 [COL4A], 122555674 [COL4A], 122556243 [COL4A], 122551335 [COL6A], 122551336 [COL6A], 122552616 [THBS2S], 122550816 [FREM1_2], 122542423 [FBN1], 122551435 [FN1], 122554461 [LAMC1], 122552261 [C3], 122552262 [C3], 122554522 [VCAM1]) activates the complex of itgb2 group (itgb2, itgb3b, itgb4, itgb5, itgb6, itgb8, 122550082 [ITGB1], 122550083 [ITGB1]) + itga1 group (itga1, itga3b, itga4, itga9, itgav, itga8, 122540838 [ITGA11], 122551565 [ITGA6], 122549086 [ITGA2], 122543254 [ITGA7], 122561888 [ITGAE], 122544732 [ITGA10], 122539982 [ITGA8]).
The complex of itgb2 group + itga1 group activates flnba, tln2b/tln1, vcla, 122548062 [PXN], actn1/122542742 [ACTN1_4], fermt2/fermt1, the complex of parvaa/parvb/parvg + ilk, ptk2aa and 122560199 [SRC].
122548062 [PXN] activates actb2 group (actb2, 122546928 [ACTB_G1], 122548799 [ACTB_G1], 122548800 [ACTB_G1], 122548801 [ACTB_G1], 122548802 [ACTB_G1], 122548948 [ACTB_G1], 122548949 [ACTB_G1], 122562165 [ACTB_G1]).
vcla activates actb2 group.
tln2b/tln1 activates actb2 group.
flnba activates actb2 group.
The complex of parvaa/parvb/parvg + ilk activates actb2 group and arhgef6.
arhgef6 activates rac3a group (rac3a, 122542237 [RAC1], 122542238 [RAC1], 122560598 [RAC1]) and cdc42.
cdc42 indirectly activates actb2 group.
rac3a group indirectly activates actb2 group.
actn1/122542742 [ACTN1_4] activates actb2 group.
122560199 [SRC] activates pik3r1 group (pik3r1, pik3cd, pik3cb, 122544358 [PIK3CA_B_D]).
pik3r1 group indirectly activates akt1/122542840 [AKT]/122552657 [AKT].
akt1/122542840 [AKT]/122552657 [AKT] activates mtor by phosphorylation.
ptk2aa activates pik3r1 group.
ilk inhibits gsk3ba by phosphorylation.
ilk activates akt1/122542840 [AKT]/122552657 [AKT] by phosphorylation.
gsk3ba inhibits ctnnb1 by phosphorylation.
ctnnb1 indirectly activates ccnd1 group (ccnd1, ccnd2a, ccnd3, 122541966 [CCND1]).
egf group (egf, vegfd, vegfc, hgfb, igf1, pdgfaa, pdgfd, pdgfc, vegfab, 122556527 [VEGFC_D], 122562174 [PDGFA], 122542336 [PDGFB], 122542835 [PGF], 122543984 [VEGFA]) activates egfra group (egfra, erbb2, flt1, kdrl, flt4, igf1ra, kdr, met, pdgfra, pdgfrb).

Genes:
pik3cd (122540433): phosphatidylinositol 4,5-bisphosphate 3-kinase catalytic subunit delta isoform [K00922; EC 2.7.1.153]
122544358: phosphatidylinositol 4,5-bisphosphate 3-kinase catalytic subunit alpha isoform isoform X1 [K00922; EC 2.7.1.153]
pik3cb (122555841): phosphatidylinositol 4,5-bisphosphate 3-kinase catalytic subunit beta isoform [K00922; EC 2.7.1.153]
ctnnb1 (122564524): catenin beta-1 isoform X1 [K02105]
pik3r1 (122558110): phosphatidylinositol 3-kinase regulatory subunit alpha isoform X1 [K02649]
gsk3ba (122555232): glycogen synthase kinase-3 beta [K03083; EC 2.7.11.26]
vwf (122561634): von Willebrand factor [K03900]
fga (122553703): fibrinogen alpha chain [K03903]
fgb (122553699): fibrinogen beta chain [K03904]
fgg (122553705): fibrinogen gamma chain [K03905]
122552261: complement C3-like [K03990]
122552262: complement C3-like [K03990]
egf (122553658): pro-epidermal growth factor isoform X1 [K04357]
pdgfaa (122560577): platelet-derived growth factor subunit A [K04359]
122562174: platelet-derived growth factor subunit A [K04359]
egfra (122549920): epidermal growth factor receptor-like isoform X1 [K04361; EC 2.7.10.1]
pdgfra (122550155): platelet-derived growth factor receptor alpha [K04363; EC 2.7.10.1]
122542237: ras-related C3 botulinum toxin substrate 1-like [K04392]
122542238: ras-related C3 botulinum toxin substrate 1-like isoform X1 [K04392]
122560598: ras-related C3 botulinum toxin substrate 1 [K04392]
cdc42 (122540222): cell division control protein 42 homolog isoform X1 [K04393]
122542840: RAC-beta serine/threonine-protein kinase [K04456; EC 2.7.11.1]
122552657: RAC-gamma serine/threonine-protein kinase isoform X1 [K04456; EC 2.7.11.1]
akt1 (122553568): RAC-alpha serine/threonine-protein kinase isoform X1 [K04456; EC 2.7.11.1]
122541966: G1/S-specific cyclin-D1 [K04503]
ccnd1 (122557612): G1/S-specific cyclin-D1 isoform X1 [K04503]
thbs3a (122544773): thrombospondin-3a [K04659]
122552616: thrombospondin-2-like [K04659]
thbs4a (122558293): thrombospondin-4-like [K04659]
comp (122565066): cartilage oligomeric matrix protein [K04659]
erbb2 (122539698): receptor tyrosine-protein kinase erbB-2-like isoform X1 [K05083; EC 2.7.10.1]
igf1ra (122542552): insulin-like growth factor 1a receptor isoform X1 [K05087; EC 2.7.10.1]
pdgfrb (122556457): platelet-derived growth factor receptor beta isoform X1 [K05089; EC 2.7.10.1]
flt1 (122550771): vascular endothelial growth factor receptor 1 [K05096; EC 2.7.10.1]
kdrl (122557321): vascular endothelial growth factor receptor kdr-like isoform X1 [K05096; EC 2.7.10.1]
flt4 (122556469): vascular endothelial growth factor receptor 3 isoform X1 [K05097; EC 2.7.10.1]
kdr (122550135): vascular endothelial growth factor receptor 2 isoform X1 [K05098; EC 2.7.10.1]
met (122559685): hepatocyte growth factor receptor [K05099; EC 2.7.10.1]
122543984: vascular endothelial growth factor A [K05448]
vegfab (122548515): vascular endothelial growth factor Ab isoform X1 [K05448]
vegfd (122554909): vascular endothelial growth factor D isoform X1 [K05449]
122556527: vascular endothelial growth factor C/D [K05449]
vegfc (122557293): vascular endothelial growth factor C [K05449]
pdgfd (122550691): platelet-derived growth factor D isoform X1 [K05450]
pdgfc (122559361): platelet-derived growth factor C [K05450]
igf1 (122559407): insulin-like growth factor I isoform X1 [K05459]
hgfb (122561718): hepatocyte growth factor [K05460]
122554461: laminin, gamma 1 [K05635]
lamc1 (122554462): laminin, gamma 1 [K05635]
lamb1a (122561662): laminin, beta 1 [K05636]
lama2 (122539880): laminin subunit alpha-2 [K05637]
lama1 (122548768): laminin subunit alpha-1 [K05637]
cdh31 (122558323): B-cadherin isoform X1 [K05689]
122546928: actin, cytoplasmic type 5-like [K05692]
actb2 (122547285): actin, cytoplasmic 1 [K05692]
122548799: actin, non-muscle 6.2 [K05692]
122548800: actin, non-muscle 6.2-like [K05692]
122548801: actin-3-like [K05692]
122548802: actin, non-muscle 6.2-like [K05692]
122548948: actin-3-like [K05692]
122548949: actin, cytoplasmic type 5-like [K05692]
122562165: actin, cytoplasmic type 5 [K05692]
122542742: alpha-actinin-1-like isoform X1 [K05699]
actn1 (122553789): alpha-actinin-1 isoform X1 [K05699]
vcla (122541727): vinculin a [K05700]
122560199: proto-oncogene tyrosine-protein kinase Src-like isoform X1 [K05704; EC 2.7.10.2]
122551435: fibronectin-like isoform X1 [K05717]
122550082: integrin beta-1-like isoform X1 [K05719]
122550083: integrin beta-1-like isoform X1 [K05719]
ptk2aa (122548888): protein tyrosine kinase 2aa isoform X1 [K05725; EC 2.7.10.2]
arhgef6 (122557450): rho guanine nucleotide exchange factor 6 isoform X1 [K05729]
122548062: paxillin [K05760]
122539928: collagen type I alpha [K06236]
col1a2 (122549833): collagen alpha-2(I) chain isoform X1 [K06236]
122550471: collagen type IV alpha [K06237]
122550473: collagen type IV alpha [K06237]
122555674: collagen type IV alpha [K06237]
122556243: collagen type IV alpha [K06237]
col4a6 (122557381): collagen alpha-6(IV) chain isoform X1 [K06237]
col4a5 (122557382): collagen alpha-5(IV) chain isoform X1 [K06237]
122551335: collagen type VI alpha [K06238]
122551336: collagen type VI alpha [K06238]
col6a1 (122551433): collagen alpha-1(VI) chain [K06238]
col6a2 (122551434): collagen alpha-2(VI) chain isoform X1 [K06238]
lama3 (122548812): laminin, alpha 3/5 [K06240]
lama5 (122559964): laminin, alpha 3/5 [K06240]
lama4 (122545642): laminin, alpha 4 [K06241]
lamb2 (122559230): laminin, beta 2 [K06243]
lamb2l (122559231): laminin, beta 2 [K06243]
lamb3 (122563162): laminin, beta 3 [K06244]
lamb4 (122561661): laminin, beta 4 [K06245]
chad (122562080): chondroadherin [K06248]
reln (122561749): reelin [K06249; EC 3.4.21.-]
vtna (122563858): vitronectin [K06251]
tnr (122554673): tenascin [K06252]
tncb (122564762): tenascin [K06252]
tln2b (122542439): talin-2 [K06271]
tln1 (122548542): talin-1 isoform X1 [K06271]
ilk (122551091): integrin-linked protein kinase [K06272; EC 2.7.11.1]
parvaa (122557728): parvin [K06275]
parvb (122559552): parvin [K06275]
parvg (122559553): parvin [K06275]
itgb2 (122551396): integrin beta-2 isoform X1 [K06464]
itga1 (122549080): integrin alpha-1 [K06480]
122549086: integrin alpha 2 [K06481]
itga3b (122539933): integrin alpha 3 [K06482]
itga4 (122551499): integrin alpha-4 isoform X1 [K06483]
122551565: integrin alpha 6 [K06485]
itgav (122551482): integrin alpha-V [K06487]
itgb3b (122540019): integrin beta-3-like isoform X1 [K06493]
122561888: integrin alpha E [K06524]
itgb4 (122562333): integrin beta-4 [K06525]
122554522: vascular cell adhesion molecule 1 [K06527]
122543254: integrin alpha 7 [K06583]
122539982: integrin alpha 8 [K06584]
itga8 (122549985): integrin alpha-8 isoform X1 [K06584]
itga9 (122549290): integrin alpha-9 isoform X1 [K06585]
122544732: integrin alpha 10 [K06586]
122540838: integrin alpha 11 [K06587]
itgb5 (122551664): integrin beta-5 isoform X1 [K06588]
itgb6 (122551627): integrin beta-6 isoform X1 [K06589]
itgb8 (122549775): integrin beta-8 isoform X1 [K06591]
npnta (122539475): nephronectin [K06824]
122542423: fibrillin 1 [K06825]
mtor (122540208): serine/threonine-protein kinase mTOR isoform X1 [K07203; EC 2.7.11.1]
rac3a (122562137): ras-related C3 botulinum toxin substrate 3a isoform X1 [K07861]
col9a1b (122543237): collagen, type IX, alpha 1b [K08131]
col9a1c (122548903): collagen type IX alpha [K08131]
col9a3 (122560314): collagen alpha-3(IX) chain [K08131]
col9a2 (122563395): collagen type IX alpha [K08131]
ccnd2a (122561684): G1/S-specific cyclin-D2a isoform X1 [K10151]
ccnd3 (122563112): G1/S-specific cyclin-D3 [K10151]
thbs1b (122553720): thrombospondin-1 [K16857]
122542835: placenta growth factor [K16859]
fermt1 (122553080): fermitin family homolog 1 [K17082]
fermt2 (122553609): kindlin 2 [K17083]
122542336: platelet-derived growth factor subunit B [K17386]
122543371: collagen type II alpha [K19719]
fras1 (122552963): extracelluar matrix protein FRAS1 [K23379]
122550816: FRAS1-related extracelluar matrix protein 1/2 [K23380]
frem1b (122554370): FRAS1-related extracelluar matrix protein 1/2 [K23380]
frem1a (122561986): FRAS1-related extracelluar matrix protein 1/2 [K23380]
flnba (122559031): filamin-B [K27392]

The pathway described above: Integrin signaling - Chiloscyllium plagiosum (whitespotted bambooshark)
KEGG pathway cpla04518
